L-valine biosynthesis in Marine Group I thaumarchaeote SCGC AAA799-B03

Class: Amino-acid biosynthesis. Proteins placed by automatic annotation (unreviewed entries).

Sub-pathway: L-valine from pyruvate
Step 2 of 4: ketol-acid reductoisomerase (NADP(+)) (EC 1.1.1.86); ketol-acid reductoisomerase [NAD(P)(+)] (EC 1.1.1.383); ketol-acid reductoisomerase (NAD(+)) (EC 1.1.1.382). Genes: ilvC (AAA799B03_00476, A0A087S877)
  (2R)-2,3-dihydroxy-3-methylbutanoate + NADP(+) = (2S)-2-acetolactate + NADPH + H(+) [RHEA:22068]
  (2R,3R)-2,3-dihydroxy-3-methylpentanoate + NADP(+) = (S)-2-ethyl-2-hydroxy-3-oxobutanoate + NADPH + H(+) [RHEA:13493]
  (2R)-2,3-dihydroxy-3-methylbutanoate + NAD(+) = (2S)-2-acetolactate + NADH + H(+) [RHEA:30627]
Step 3 of 4: dihydroxy-acid dehydratase (EC 4.2.1.9). Genes: ilvD (AAA799B03_00625, A0A087S7V4)
  (2R,3R)-2,3-dihydroxy-3-methylpentanoate = (S)-3-methyl-2-oxopentanoate + H2O [RHEA:27694]
  (2R)-2,3-dihydroxy-3-methylbutanoate = 3-methyl-2-oxobutanoate + H2O [RHEA:24809]
Step 4 of 4: branched-chain-amino-acid transaminase (EC 2.6.1.42). Genes: ilvE (AAA799B03_00212, A0A087S8X6)
  L-leucine + 2-oxoglutarate = 4-methyl-2-oxopentanoate + L-glutamate [RHEA:18321]
  L-valine + 2-oxoglutarate = 3-methyl-2-oxobutanoate + L-glutamate [RHEA:24813]
  L-isoleucine + 2-oxoglutarate = (S)-3-methyl-2-oxopentanoate + L-glutamate [RHEA:24801]
Step 4 of 4: branched-chain-amino-acid transaminase (EC 2.6.1.42). Genes: ilvE (AAA799B03_00833, A0A087S772)
  L-isoleucine + 2-oxoglutarate = (S)-3-methyl-2-oxopentanoate + L-glutamate [RHEA:24801]
  L-valine + 2-oxoglutarate = 3-methyl-2-oxobutanoate + L-glutamate [RHEA:24813]
  L-leucine + 2-oxoglutarate = 4-methyl-2-oxopentanoate + L-glutamate [RHEA:18321]
